UDP-alpha-D-glucuronate biosynthesis in Immundisolibacter cernigliae

Class: Nucleotide-sugar biosynthesis. Proteins placed by automatic annotation (unreviewed entries).

Sub-pathway: UDP-alpha-D-glucuronate from UDP-alpha-D-glucose
Step 1 of 1: UDP-glucose 6-dehydrogenase (EC 1.1.1.22). Genes: PG2T_13650 (A0A1B1YWD2)
  UDP-alpha-D-glucose + 2 NAD(+) + H2O = UDP-alpha-D-glucuronate + 2 NADH + 3 H(+) [RHEA:23596]
